Pathway: One carbon pool by folate - Methylobacterium organophilum
KEGG pathway mog00670
Organism: Methylobacterium organophilum (Prokaryotes > Bacteria > Alphaproteobacteria > Methylobacterium)
The steps and any description are KEGG's general ones. This genome's genes are matched to them by orthology.
Class: Metabolism > Metabolism of cofactors and vitamins

[C1-unit interconversion, prokaryotes (module M00140, complete in this genome)]
1. Tetrahydrofolate <=> 5,10-Methylenetetrahydrofolate. 5,10-Methylenetetrahydrofolate + Glycine + H2O <=> Tetrahydrofolate + L-Serine (R00945, EC 2.1.2.1). Catalysed by glycine hydroxymethyltransferase: MMB17_21350.
2. 5,10-Methylenetetrahydrofolate <=> 5,10-Methenyltetrahydrofolate. 5,10-Methylenetetrahydrofolate + NADP+ <=> 5,10-Methenyltetrahydrofolate + NADPH (R01220, EC 1.5.1.5). Catalysed by methylenetetrahydrofolate/methylenetetrahydromethanopterin dehydrogenase (NADP+): MMB17_01125.
3. 5,10-Methenyltetrahydrofolate <=> 10-Formyltetrahydrofolate. 5,10-Methenyltetrahydrofolate + H2O <=> 10-Formyltetrahydrofolate + H+ (R01655, EC 3.5.4.9). Catalysed by methenyltetrahydrofolate cyclohydrolase: MMB17_01130.
4. 10-Formyltetrahydrofolate <=> Tetrahydrofolate. Tetrahydrofolate + Formate + ATP <=> ADP + Orthophosphate + 10-Formyltetrahydrofolate (R00943, EC 6.3.4.3). Catalysed by formate--tetrahydrofolate ligase: MMB17_05445.

[Methionine degradation (module M00035, partly present)]
1. L-Methionine => S-Adenosyl-L-methionine. Orthophosphate + Diphosphate + S-Adenosyl-L-methionine <=> ATP + L-Methionine + H2O (R00177, EC 2.5.1.6). Catalysed by S-adenosylmethionine synthetase: metK (MMB17_13420).
2. S-Adenosyl-L-methionine => S-Adenosyl-L-homocysteine. S-Adenosyl-L-methionine + DNA cytosine <=> S-Adenosyl-L-homocysteine + 5-Methylcytosine in DNA (R04858, EC 2.1.1.37). Catalysed by DNA (cytosine-5)-methyltransferase 1: MMB17_05620.
3. S-Adenosyl-L-homocysteine => L-Homocysteine. S-Adenosyl-L-homocysteine + H2O <=> Adenosine + L-Homocysteine (R00192, EC 3.13.2.1). Catalysed by adenosylhomocysteinase: ahcY (MMB17_13465).
4. L-Serine + L-Homocysteine => L-Cystathionine. Reaction R01290. No gene is listed for this step.

[Further reactions]
* 5-Methyltetrahydrofolate <=> Tetrahydrofolate. 5-Methyltetrahydrofolate + L-Homocysteine <=> Tetrahydrofolate + L-Methionine (R00946, EC 2.1.1.13). Catalysed by 5-methyltetrahydrofolate--homocysteine methyltransferase: metH (MMB17_05400).
* Tetrahydrofolate <=> 5,10-Methylenetetrahydrofolate. [Protein]-S8-aminomethyldihydrolipoyllysine + Tetrahydrofolate <=> Dihydrolipoylprotein + 5,10-Methylenetetrahydrofolate + Ammonia (R04125, EC 2.1.2.10). Catalysed by glycine cleavage system T protein (aminomethyltransferase): gcvT (MMB17_06970).
* 5,10-Methylenetetrahydrofolate <=> Dihydrofolate. dUMP + 5,10-Methylenetetrahydrofolate <=> Dihydrofolate + dTMP (R02101, EC 2.1.1.45). Catalysed by thymidylate synthase: MMB17_14430, MMB17_23450.
* Dihydrofolate <=> Tetrahydrofolate. Tetrahydrofolate + NAD+ <=> Dihydrofolate + NADH + H+ (R00936, EC 1.5.1.3). Catalysed by dihydrofolate reductase: MMB17_23455.
* Dihydrofolate <=> Tetrahydrofolate. Tetrahydrofolate + NADP+ <=> Dihydrofolate + NADPH + H+ (R00939, EC 1.5.1.3). Catalysed by dihydrofolate reductase: MMB17_23455.
* 5,10-Methylenetetrahydrofolate => 5-Methyltetrahydrofolate. 5-Methyltetrahydrofolate + NAD+ <=> 5,10-Methylenetetrahydrofolate + NADH + H+ (R07168, EC 1.5.1.54). Catalysed by methylenetetrahydrofolate reductase (NADH): metF (MMB17_05405).
* 5,10-Methenyltetrahydrofolate => Folinic acid. Folinic acid <=> 5,10-Methenyltetrahydrofolate + H2O (R02300, EC 2.1.2.10). Catalysed by glycine cleavage system T protein (aminomethyltransferase): gcvT.
* Folinic acid => 5,10-Methenyltetrahydrofolate. ATP + Folinic acid + H+ <=> ADP + Orthophosphate + 5,10-Methenyltetrahydrofolate (R02301, EC 6.3.3.2). Catalysed by 5-formyltetrahydrofolate cyclo-ligase: MMB17_15405.
* 5,10-Methenyltetrahydrofolate => Tetrahydrofolate. 5'-Phosphoribosylglycinamide + 5,10-Methenyltetrahydrofolate + H2O <=> 5'-Phosphoribosyl-N-formylglycinamide + Tetrahydrofolate (R04326, EC 2.1.2.2). Catalysed by phosphoribosylglycinamide formyltransferase 1: purN (MMB17_20980).
* 10-Formyltetrahydrofolate <=> Tetrahydrofolate. 10-Formyltetrahydrofolate + 5'-Phosphoribosylglycinamide <=> Tetrahydrofolate + 5'-Phosphoribosyl-N-formylglycinamide (R04325, EC 2.1.2.2). Catalysed by phosphoribosylglycinamide formyltransferase 1: purN.
* 10-Formyltetrahydrofolate <=> Tetrahydrofolate. 10-Formyltetrahydrofolate + 1-(5'-Phosphoribosyl)-5-amino-4-imidazolecarboxamide <=> Tetrahydrofolate + 1-(5'-Phosphoribosyl)-5-formamido-4-imidazolecarboxamide (R04560, EC 2.1.2.3). Catalysed by phosphoribosylaminoimidazolecarboxamide formyltransferase / IMP cyclohydrolase: purH (MMB17_03405).
* Folate => Tetrahydrofolate. Tetrahydrofolate + 2 NAD+ <=> Folate + 2 NADH + 2 H+ (R00937, EC 1.5.1.3). Catalysed by dihydrofolate reductase: MMB17_23455.
* Folate => Tetrahydrofolate. Tetrahydrofolate + 2 NADP+ <=> Folate + 2 NADPH + 2 H+ (R00940, EC 1.5.1.3). Catalysed by dihydrofolate reductase: MMB17_23455.
* Folate <=> Dihydrofolate. Dihydrofolate + NAD+ <=> Folate + NADH + H+ (R02235, EC 1.5.1.3). Catalysed by dihydrofolate reductase: MMB17_23455.
* Folate <=> Dihydrofolate. Dihydrofolate + NADP+ <=> Folate + NADPH + H+ (R02236, EC 1.5.1.3). Catalysed by dihydrofolate reductase: MMB17_23455.

[Other genes on the map]
* gcvP (MMB17_06980): aminomethyl-transferring glycine dehydrogenase [K00281; EC 1.4.4.2]
* MMB17_00260: dihydrolipoyl dehydrogenase [K00382; EC 1.8.1.4]
* lpdA (MMB17_20290): dihydrolipoyl dehydrogenase [K00382; EC 1.8.1.4]
* lpdA (MMB17_20420): dihydrolipoyl dehydrogenase [K00382; EC 1.8.1.4]
* gcvH (MMB17_06975): glycine cleavage system protein GcvH [K02437]

[Modules complete in this genome]
* C1-unit interconversion, prokaryotes (M00140)
* Glycine cleavage system (M00621)
